# Cell wall organisation > pectin > rhamnogalacturonan I > biosynthesis > 1,5-alpha-arabinosyltransferase

Organism: Phyllostachys edulis
Source: MapMan bin assignment (PLAZA 5.0)

Genes assigned to this bin (1):
- PH02Gene06977

Identifier: 21.3.2.1.2
Parent bin: Cell wall organisation > pectin > rhamnogalacturonan I > biosynthesis
